Pathway: Terpenoid backbone biosynthesis - Roseibium algicola
KEGG pathway lagg00900
Organism: Roseibium algicola (Prokaryotes > Bacteria > Alphaproteobacteria > Roseibium)
Genes are placed on KEGG's reference pathway by orthology. The organism may not use every step.
Class: Metabolism > Metabolism of terpenoids and polyketides

[C5 isoprenoid biosynthesis, non-mevalonate pathway (module M00096, partly present)]
1. D-Glyceraldehyde 3-phosphate + Pyruvate <=> 1-Deoxy-D-xylulose 5-phosphate. Pyruvate + D-Glyceraldehyde 3-phosphate <=> 1-Deoxy-D-xylulose 5-phosphate + CO2 (R05636, EC 2.2.1.7). Catalysed by 1-deoxy-D-xylulose-5-phosphate synthase: B0E33_05590.
2. 1-Deoxy-D-xylulose 5-phosphate => 2-C-Methyl-D-erythritol 4-phosphate. 2-C-Methyl-D-erythritol 4-phosphate + NADP+ <=> 1-Deoxy-D-xylulose 5-phosphate + NADPH + H+ (R05688, EC 1.1.1.267). Catalysed by 1-deoxy-D-xylulose-5-phosphate reductoisomerase: B0E33_25675.
3. 2-C-Methyl-D-erythritol 4-phosphate => 4-(Cytidine 5'-diphospho)-2-C-methyl-D-erythritol. 2-C-Methyl-D-erythritol 4-phosphate + CTP <=> 4-(Cytidine 5'-diphospho)-2-C-methyl-D-erythritol + Diphosphate (R05633, EC 2.7.7.60). Catalysed by 2-C-methyl-D-erythritol 4-phosphate cytidylyltransferase / 2-C-methyl-D-erythritol 2,4-cyclodiphosphate synthase: ispDF (B0E33_26250).
4. 4-(Cytidine 5'-diphospho)-2-C-methyl-D-erythritol => 2-Phospho-4-(cytidine 5'-diphospho)-2-C-methyl-D-erythritol. 4-(Cytidine 5'-diphospho)-2-C-methyl-D-erythritol + ATP <=> 2-Phospho-4-(cytidine 5'-diphospho)-2-C-methyl-D-erythritol + ADP (R05634, EC 2.7.1.148). Catalysed by 4-diphosphocytidyl-2-C-methyl-D-erythritol kinase: B0E33_23950.
5. 2-Phospho-4-(cytidine 5'-diphospho)-2-C-methyl-D-erythritol => 2-C-Methyl-D-erythritol 2,4-cyclodiphosphate. 2-Phospho-4-(cytidine 5'-diphospho)-2-C-methyl-D-erythritol <=> 2-C-Methyl-D-erythritol 2,4-cyclodiphosphate + CMP (R05637, EC 4.6.1.12). Catalysed by 2-C-methyl-D-erythritol 4-phosphate cytidylyltransferase / 2-C-methyl-D-erythritol 2,4-cyclodiphosphate synthase: ispDF.
6. 2-C-Methyl-D-erythritol 2,4-cyclodiphosphate => 1-Hydroxy-2-methyl-2-butenyl 4-diphosphate. 2-C-Methyl-D-erythritol 2,4-cyclodiphosphate + 2 Reduced ferredoxin <=> 1-Hydroxy-2-methyl-2-butenyl 4-diphosphate + H2O + 2 Oxidized ferredoxin (R08689, EC 1.17.7.1). Catalysed by (E)-4-hydroxy-3-methylbut-2-enyl-diphosphate synthase: B0E33_13845. Alternatively: 1-Hydroxy-2-methyl-2-butenyl 4-diphosphate + H2O + Oxidized flavodoxin <=> 2-C-Methyl-D-erythritol 2,4-cyclodiphosphate + Reduced flavodoxin (R10859, EC 1.17.7.3). Catalysed by (E)-4-hydroxy-3-methylbut-2-enyl-diphosphate synthase: B0E33_13845.
7. 1-Hydroxy-2-methyl-2-butenyl 4-diphosphate => Isopentenyl diphosphate. 1-Hydroxy-2-methyl-2-butenyl 4-diphosphate + 2 Reduced ferredoxin + 2 H+ <=> Isopentenyl diphosphate + 2 Oxidized ferredoxin + H2O (R05884, EC 1.17.7.4). Catalysed by 4-hydroxy-3-methylbut-2-en-1-yl diphosphate reductase: B0E33_06325.
8. Isopentenyl diphosphate <=> Dimethylallyl diphosphate. Reaction R01123. No gene is listed for this step.

[C10-C20 isoprenoid biosynthesis, bacteria (module M00364, partly present)]
1. Dimethylallyl diphosphate + Isopentenyl diphosphate => Geranyl diphosphate. Dimethylallyl diphosphate + Isopentenyl diphosphate <=> Diphosphate + Geranyl diphosphate (R01658, EC 2.5.1.1). Catalysed by farnesyl diphosphate synthase: B0E33_12975.
2. Geranyl diphosphate + Isopentenyl diphosphate => trans,trans-Farnesyl diphosphate. Geranyl diphosphate + Isopentenyl diphosphate <=> Diphosphate + trans,trans-Farnesyl diphosphate (R02003, EC 2.5.1.10). Catalysed by farnesyl diphosphate synthase: B0E33_12975.
3. trans,trans-Farnesyl diphosphate + Isopentenyl diphosphate => Geranylgeranyl diphosphate. Reaction R02061. No gene is listed for this step.

[Further reactions]
  Acetyl-CoA <=> Acetoacetyl-CoA. 2 Acetyl-CoA <=> CoA + Acetoacetyl-CoA (R00238, EC 2.3.1.9). Catalysed by acetyl-CoA C-acetyltransferase: B0E33_05195, B0E33_07320, B0E33_09830, B0E33_11535, B0E33_13015, B0E33_29275.
  (S)-3-Hydroxy-3-methylglutaryl-CoA <=> (R)-Mevalonate. (R)-Mevalonate + CoA + 2 NAD+ <=> (S)-3-Hydroxy-3-methylglutaryl-CoA + 2 NADH + 2 H+ (R02081, EC 1.1.1.88). Catalysed by hydroxymethylglutaryl-CoA reductase: B0E33_13490.
  trans-Anhydromevalonate 5-phosphate => Isopentenyl phosphate. trans-Anhydromevalonate 5-phosphate <=> Isopentenyl phosphate + CO2 (R12895, EC 4.1.1.126). Catalysed by flavin prenyltransferase: B0E33_29480.
  1-Hydroxy-2-methyl-2-butenyl 4-diphosphate => Dimethylallyl diphosphate. Dimethylallyl diphosphate + 2 Oxidized ferredoxin + H2O <=> 1-Hydroxy-2-methyl-2-butenyl 4-diphosphate + 2 Reduced ferredoxin + 2 H+ (R08210, EC 1.17.7.4). Catalysed by 4-hydroxy-3-methylbut-2-en-1-yl diphosphate reductase: B0E33_06325.
  trans,trans-Farnesyl diphosphate => di-trans,poly-cis-Undecaprenyl diphosphate. trans,trans-Farnesyl diphosphate + 8 Isopentenyl diphosphate <=> di-trans,poly-cis-Undecaprenyl diphosphate + 8 Diphosphate (R06447, EC 2.5.1.31). Catalysed by undecaprenyl diphosphate synthase: B0E33_25665.
  trans,trans-Farnesyl diphosphate => all-trans-Octaprenyl diphosphate. trans,trans-Farnesyl diphosphate + 5 Isopentenyl diphosphate <=> all-trans-Octaprenyl diphosphate + 5 Diphosphate (R09248, EC 2.5.1.90). Catalysed by octaprenyl-diphosphate synthase: B0E33_23945.
